Nitrogen metabolism in Flavobacterium frigidarium
Subsystem of Flavobacterium_frigidarium_S12_bc09__testmultiplegenomes.RAST.fbamodel (TheMEMOLab/SalmonMicrobialGenomeAtlas_SMGA), a genome-scale metabolic model of Flavobacterium frigidarium. It holds 4 reactions and 7 genes.
The model file names no subsystems; reactions are grouped by the subsystem or pathway that their identifiers have in BiGG, VMH, KEGG or MetaCyc, so a group may be only a fragment of its pathway.

1. ammonium-hydroxide:NADP+ oxidoreductase (rxn00568_c0), EC 1.6.6.-, 1.7.1.15, 1.7.1.4
   3 NADH + 5 H+ + Nitrite => 2 H2O + 3 NAD + NH3  (cytosol_0)
   Genes: Flavobacterium_frigidarium_S12_bc09__testmultiplegenomes.RAST.CDS.2196 or (Flavobacterium_frigidarium_S12_bc09__testmultiplegenomes.RAST.CDS.2226 and Flavobacterium_frigidarium_S12_bc09__testmultiplegenomes.RAST.CDS.2227 and (Flavobacterium_frigidarium_S12_bc09__testmultiplegenomes.RAST.CDS.2236 or Flavobacterium_frigidarium_S12_bc09__testmultiplegenomes.RAST.CDS.2235))

2. carbonate hydro lyase carbon dioxide forming (rxn00102_c0), EC 4.2.1.1
   H+ + H2CO3 <=> H2O + CO2  (cytosol_0)
   Genes: Flavobacterium_frigidarium_S12_bc09__testmultiplegenomes.RAST.CDS.818 or Flavobacterium_frigidarium_S12_bc09__testmultiplegenomes.RAST.CDS.2273

3. Nitrite reductase NADPH (rxn00569_c0), EC 1.7.1.4
   3 NADPH + 5 H+ + Nitrite => 2 H2O + 3 NADP + NH3  (cytosol_0)
   Genes: Flavobacterium_frigidarium_S12_bc09__testmultiplegenomes.RAST.CDS.2227 or Flavobacterium_frigidarium_S12_bc09__testmultiplegenomes.RAST.CDS.2196 or Flavobacterium_frigidarium_S12_bc09__testmultiplegenomes.RAST.CDS.2226

4. carbamate hydro-lyase (rxn05064_c0), EC 3.5.1.110, 4.2.1.104
   2 H+ + Carbamate => CO2 + NH3  (cytosol_0)
   Genes: unknown gene

Genes: Flavobacterium_frigidarium_S12_bc09__testmultiplegenomes.RAST.CDS.2196, Flavobacterium_frigidarium_S12_bc09__testmultiplegenomes.RAST.CDS.2226, Flavobacterium_frigidarium_S12_bc09__testmultiplegenomes.RAST.CDS.2227, Flavobacterium_frigidarium_S12_bc09__testmultiplegenomes.RAST.CDS.2236, Flavobacterium_frigidarium_S12_bc09__testmultiplegenomes.RAST.CDS.2235, Flavobacterium_frigidarium_S12_bc09__testmultiplegenomes.RAST.CDS.818, Flavobacterium_frigidarium_S12_bc09__testmultiplegenomes.RAST.CDS.2273